Tetrahydrofolate interconversion in Corynebacterium cystitidis DSM 20524

Class: One-carbon metabolism. Proteins placed by automatic annotation (unreviewed entries).

Member: glycine hydroxymethyltransferase (EC 2.1.2.1). Genes: glyA (SAMN05661109_01470, A0A1H9TMA8)
  (6R)-5,10-methylene-5,6,7,8-tetrahydrofolate + glycine + H2O = (6S)-5,6,7,8-tetrahydrofolate + L-serine [RHEA:15481]
Member: methylenetetrahydrofolate reductase (NADH) (EC 1.5.1.54); methylenetetrahydrofolate reductase [NAD(P)H] (EC 1.5.1.20). Genes: SAMN05661109_01858 (A0A1H9UL81)
  (6S)-5-methyl-5,6,7,8-tetrahydrofolate + NAD(+) = (6R)-5,10-methylene-5,6,7,8-tetrahydrofolate + NADH + H(+) [RHEA:19821]
Member: formate--tetrahydrofolate ligase (EC 6.3.4.3). Genes: fhs (SAMN05661109_00412, A0A1H9PP03)
  (6S)-5,6,7,8-tetrahydrofolate + formate + ATP = (6R)-10-formyltetrahydrofolate + ADP + phosphate [RHEA:20221]
Member: methylenetetrahydrofolate dehydrogenase (NADP(+)) (EC 1.5.1.5); methenyltetrahydrofolate cyclohydrolase (EC 3.5.4.9). Genes: folD (SAMN05661109_00677, A0A1H9QX85)
  (6R)-5,10-methylene-5,6,7,8-tetrahydrofolate + NADP(+) = (6R)-5,10-methenyltetrahydrofolate + NADPH [RHEA:22812]
  (6R)-5,10-methenyltetrahydrofolate + H2O = (6R)-10-formyltetrahydrofolate + H(+) [RHEA:23700]
